# Protein homeostasis > protein quality control > ER Quality Control (ERQC) machinery > BiP chaperone system > ERdj3B-BiP-SDF2 chaperone complex

Organism: Olea europaea
Source: MapMan bin assignment (PLAZA 5.0)

Protein homeostasis > protein quality control > ER Quality Control (ERQC) machinery > BiP chaperone system > ERdj3B-BiP-SDF2 chaperone complex > chaperone component BiP (5):
Oeu028153.2 Oeu029618.1 Oeu025380.1 Oeu024065.1 Oeu033199.2

Protein homeostasis > protein quality control > ER Quality Control (ERQC) machinery > BiP chaperone system > ERdj3B-BiP-SDF2 chaperone complex > co-chaperone component ERdj3a (2):
- Oeu008458.1
- Oeu047381.1

Protein homeostasis > protein quality control > ER Quality Control (ERQC) machinery > BiP chaperone system > ERdj3B-BiP-SDF2 chaperone complex > component SDF2 (3):
- Oeu004335.5
- Oeu027829.1
- Oeu060128.1

Identifier: 19.1.1.2.1
Parent bin: Protein homeostasis > protein quality control > ER Quality Control (ERQC) machinery > BiP chaperone system
Child terms with annotated genes: Protein homeostasis > protein quality control > ER Quality Control (ERQC) machinery > BiP chaperone system > ERdj3B-BiP-SDF2 chaperone complex > chaperone component BiP (5); Protein homeostasis > protein quality control > ER Quality Control (ERQC) machinery > BiP chaperone system > ERdj3B-BiP-SDF2 chaperone complex > co-chaperone component ERdj3a (2); Protein homeostasis > protein quality control > ER Quality Control (ERQC) machinery > BiP chaperone system > ERdj3B-BiP-SDF2 chaperone complex > component SDF2 (3)
